LPS lipid A biosynthesis in Nocardia huaxiensis

Class: Bacterial outer membrane biogenesis. Proteins placed by automatic annotation (unreviewed entries).

Member: UDP-N-acetylglucosamine diphosphorylase (EC 2.7.7.23); glucosamine-1-phosphate N-acetyltransferase (EC 2.3.1.157). Genes: glmU (H0264_10270, A0A7D6ZS74)
  N-acetyl-alpha-D-glucosamine 1-phosphate + UTP + H(+) = UDP-N-acetyl-alpha-D-glucosamine + diphosphate [RHEA:13509]
  alpha-D-glucosamine 1-phosphate + acetyl-CoA = N-acetyl-alpha-D-glucosamine 1-phosphate + CoA + H(+) [RHEA:13725]
